# mTOR signaling pathway - Anoplopoma fimbria (sablefish)
KEGG pathway afb04150
Organism: Anoplopoma fimbria (sablefish) (Eukaryotes > Animals > Fishes > other Teleostei)
Projected from a reference pathway through KEGG orthologs, so not all of it need apply to this organism.
Class: Environmental Information Processing > Signal transduction

The mammalian (mechanistic) target of rapamycin (mTOR) is a highly conserved serine/threonine protein kinase, which exists in two complexes termed mTOR complex 1 (mTORC1) and 2 (mTORC2). mTORC1 contains mTOR, Raptor, PRAS40, Deptor, mLST8, Tel2 and Tti1. mTORC1 is activated by the presence of growth factors, amino acids, energy status, stress and oxygen levels to regulate several biological processes, including lipid metabolism, autophagy, protein synthesis and ribosome biogenesis. On the other hand, mTORC2, which consists of mTOR, mSin1, Rictor, Protor, Deptor, mLST8, Tel2 and Tti1, responds to growth factors and controls cytoskeletal organization, metabolism and survival.

Interactions and regulation (reference wiring, genes placed by orthology)
  L-Leucine inhibits sesn2.
  sesn2 inhibits mios group (mios, seh1l, wdr24, wdr59, sec13).
  mios group inhibits depdc5/nprl2/nprl3.
  depdc5/nprl2/nprl3 inhibits rraga.
  rraga binds rragca/rragcb/rragd.
  L-Arginine inhibits castor1.
  castor1 inhibits mios group.
  castor1 binds castor2.
  slc7a5/129099624 [SLC7A5] binds slc3a2a/si:dkey-202g17.3/129103923 [SLC3A2].
  AMP activates prkaa2/prkaa1.
  prkaa2/prkaa1 activates the complex of tsc1b/tsc2/129101167 [TSC1] + tbc1d7 by phosphorylation.
  prkaa2/prkaa1 inhibits mtor by phosphorylation.
  The complex of tsc1b/tsc2/129101167 [TSC1] + tbc1d7 inhibits rhebl1/rheb.
  rhebl1/rheb activates mtor.
  mtor binds mlst8, telo2, rptor and tti1.
  mtor activates clip1a/clip1b, grb10b/129097111 [GRB10], lpin2 group (lpin2, lpin1a, zgc:123305, 129110604 [LPIN], 129106824 [LPIN]) and rps6kb1b/rps6kb1a/129096518 [RPS6KB] by phosphorylation.
  mtor inhibits ulk1a/ulk1b/ulk2 and 129101212 [EIF4EBP1]/129102552 [EIF4EBP1] by phosphorylation.
  telo2 binds tti1.
  129101212 [EIF4EBP1]/129102552 [EIF4EBP1] inhibits eif4ea group (eif4ea, eif4e1c, eif4eb, eif4e2, eif4e2rs1).
  rps6kb1b/rps6kb1a/129096518 [RPS6KB] activates eif4ba and rps6 by phosphorylation.
  The complex of stk11 + strada/stradb + cab39l1/cab39l/cab39 activates prkaa2/prkaa1 by phosphorylation.
  slc38a9 activates lamtor1 group (lamtor1, lamtor2, lamtor3, lamtor4, lamtor5).
  lamtor1 group activates the complex of rraga + rragca/rragcb/rragd.
  The complex of rraga + rragca/rragcb/rragd activates mtor.
  atp6v1ab group (atp6v1ab, atp6v1b2a, atp6v1c1b, atp6v1d, atp6v1e1b, atp6v1e1a, atp6v1f, atp6v1g1, atp6v1h, 129113207 [ATPeV1A], 129103862 [ATPeV1C], 129109201 [ATPeV1C]) activates lamtor1 group.
  fnip1 binds flcn.
  The complex of flcn + fnip1 activates the complex of rraga + rragca/rragcb/rragd.
  skp2 inhibits rraga by ubiquitination.
  rnf152 inhibits rraga by ubiquitination.
  wnt1 group (wnt1, wnt2, wnt3, wnt3a, wnt4b, wnt4, wnt5b, wnt5a, wnt6b, wnt7ab, wnt7aa, wnt7ba, wnt7bb, wnt8b, wnt9a, wnt9b, wnt10b, wnt10a, wnt11, wnt16, 129099303 [WNT2], 129105346 [WNT2], 129089868 [WNT8], 129090529 [WNT8]) activates the complex of fzd1 group (fzd1, fzd2, fzd3a, fzd4, fzd8a, fzd5, fzd9b, fzd10, 129111988 [FZD1_7], 129104597 [FZD1_7], 129099846 [FZD3], 129088879 [FZD5_8], 129109392 [FZD6]) + lrp6/lrp5.
  The complex of fzd1 group + lrp6/lrp5 activates dvl2 group (dvl2, 129099287 [DVL], 129113176 [DVL], 129088993 [DVL]).
  dvl2 group inhibits gsk3ba.
  gsk3ba activates the complex of tsc1b/tsc2/129101167 [TSC1] + tbc1d7 by phosphorylation.
  tnfa activates tnfrsf1a/si:ch211-112c15.8.
  tnfrsf1a/si:ch211-112c15.8 activates ikbkb.
  ikbkb inhibits the complex of tsc1b/tsc2/129101167 [TSC1] + tbc1d7 by phosphorylation.
  fzd1 group binds lrp6/lrp5.
  ddit4/129092639 [DDIT4] activates the complex of tsc1b/tsc2/129101167 [TSC1] + tbc1d7.
  deptor/si:dkeyp-97e7.9 inhibits mtor.
  ptenb/ptena inhibits Phosphatidylinositol-3,4,5-trisphosphate by phosphorylation.
  Phosphatidylinositol-3,4,5-trisphosphate activates pdpk1b.
  pdpk1b activates akt2 group (akt2, akt3b, akt3a, akt1, 129115847 [AKT], 129116975 [AKT]) by phosphorylation.
  akt2 group activates 129091327 [IKBKA]/129092009 [IKBKA].
  akt2 group inhibits akt1s1 and the complex of tsc1b/tsc2/129101167 [TSC1] + tbc1d7 by phosphorylation.
  akt1s1 inhibits rptor and mtor.
  129091327 [IKBKA]/129092009 [IKBKA] activates mtor by phosphorylation.
  mtor binds 129101836 [RICTOR].
  mtor activates rhoab group (rhoab, rhoaa, 129099318 [RHOA], 129099319 [RHOA], 129105477 [RHOA], 129106029 [RHOA]), prkcaa group (prkcaa, prkcab, prkcg, 129095247 [PRKCB], 129099170 [PRKCB]) and sgk1/sgk2b/si:ch211-195b13.1 by phosphorylation.
  129101836 [RICTOR] binds mapkap1 and prr5a/129112472 [PRR5]/129108731 [PRR5].
  igf3 group (igf3, igf1, ins, 129090325 [INS]) activates igf1ra group (igf1ra, insra, insrb, 129108015 [IGF1R]).
  igf1ra group activates grb2b and si:ch211-284e13.4/si:ch73-335l21.1.
  grb2b activates sos2/129095261 [SOS].
  sos2/129095261 [SOS] activates kras/129108847 [HRAS]/zgc:55558.
  kras/129108847 [HRAS]/zgc:55558 activates braf/raf1a.
  braf/raf1a activates map2k1/map2k2b/map2k2a by phosphorylation.
  map2k1/map2k2b/map2k2a activates mapk1/mapk3 by phosphorylation.
  mapk1/mapk3 activates rps6kal group (rps6kal, rps6ka2, rps6ka1, 129110509 [RPS6KA]) by phosphorylation.
  mapk1/mapk3 inhibits the complex of tsc1b/tsc2/129101167 [TSC1] + tbc1d7 by phosphorylation.
  rps6kal group inhibits the complex of tsc1b/tsc2/129101167 [TSC1] + tbc1d7 by phosphorylation.
  si:ch211-284e13.4/si:ch73-335l21.1 activates pik3cd group (pik3cd, pik3cb, pik3r3b, pik3r2, pik3r1, 129115605 [PIK3CA_B_D], zgc:158659, 129094279 [PIK3CA_B_D], 129094609 [PIK3R1_2_3], 129101175 [PIK3R1_2_3], 129112007 [PIK3R1_2_3]) by phosphorylation.
  pik3cd group activates Phosphatidylinositol-3,4,5-trisphosphate.
  pik3cd group activates mtor by phosphorylation.
  grb10b/129097111 [GRB10] inhibits igf1ra group.
  rps6kb1b/rps6kb1a/129096518 [RPS6KB] inhibits si:ch211-284e13.4/si:ch73-335l21.1 by phosphorylation.

Genes
  129099624: large neutral amino acids transporter small subunit 1-like [K13780]
  slc7a5 (129107753): LOW QUALITY PROTEIN: large neutral amino acids transporter small subunit 1 [K13780]
  si:dkey-202g17.3 (129092584): LOW QUALITY PROTEIN: 4F2 cell-surface antigen heavy chain [K06519]
  slc3a2a (129093290): solute carrier family 3 member 2a [K06519]
  129103923: 4F2 cell-surface antigen heavy chain-like [K06519]
  slc38a9 (129102427): neutral amino acid transporter 9 [K14995]
  atp6v1ab (129110452): LOW QUALITY PROTEIN: V-type proton ATPase catalytic subunit A [K02145; EC 7.1.2.2]
  129113207: V-type proton ATPase catalytic subunit A-like [K02145; EC 7.1.2.2]
  atp6v1b2a (129091922): V-type proton ATPase subunit B, kidney isoform [K02147]
  atp6v1c1b (129097267): V-type proton ATPase subunit C 1-B [K02148]
  129103862: V-type H+-transporting ATPase subunit C [K02148]
  129109201: V-type H+-transporting ATPase subunit C [K02148]
  atp6v1d (129107080): V-type proton ATPase subunit D [K02149]
  atp6v1e1b (129112331): V-type proton ATPase subunit E 1 [K02150]
  atp6v1e1a (129108246): V-type proton ATPase subunit E 1a [K02150]
  atp6v1f (129112239): V-type proton ATPase subunit F [K02151]
  atp6v1g1 (129102722): V-type proton ATPase subunit G 1 [K02152]
  atp6v1h (129114400): V-type proton ATPase subunit H [K02144]
  lamtor1 (129114115): ragulator complex protein LAMTOR1 [K20397]
  lamtor2 (129109792): ragulator complex protein LAMTOR2 [K20398]
  lamtor3 (129103410): ragulator complex protein LAMTOR3 [K04370]
  lamtor4 (129112240): ragulator complex protein LAMTOR4 [K20399]
  lamtor5 (129100118): ragulator complex protein LAMTOR5 [K16344]
  flcn (129109663): folliculin isoform X1 [K09594]
  fnip1 (129113456): LOW QUALITY PROTEIN: folliculin-interacting protein 1 [K20400]
  rraga (129113502): ras-related GTP-binding protein A [K16185]
  rragca (129109422): ras-related GTP binding Ca [K16186]
  rragcb (129097520): ras-related GTP binding Cb [K16186]
  rragd (129103556): ras-related GTP-binding protein D [K16186]
  sesn2 (129097098): sestrin-2 isoform X1 [K20394]
  castor1 (129101263): cytosolic arginine sensor for mTORC1 subunit 1 [K23080]
  castor2 (129113741): cytosolic arginine sensor for mTORC1 subunit 2 [K23081]
  mios (129109627): GATOR complex protein MIOS [K20407]
  seh1l (129109255): nucleoporin SEH1 isoform X1 [K14299]
  wdr24 (129091186): GATOR complex protein WDR24 [K20408]
  wdr59 (129107889): GATOR complex protein WDR59 isoform X1 [K20409]
  sec13 (129105695): protein SEC13 homolog [K14004]
  depdc5 (129089094): GATOR complex protein DEPDC5 isoform X1 [K20404]
  nprl2 (129106041): GATOR complex protein NPRL2 [K20405]
  nprl3 (129098158): GATOR complex protein NPRL3 isoform X1 [K20406]
  skp2 (129102453): S-phase kinase-associated protein 2 isoform X1 [K03875]
  rnf152 (129110829): E3 ubiquitin-protein ligase rnf152 [K15705; EC 2.3.2.27]
  rptor (129095641): regulatory-associated protein of mTOR isoform X1 [K07204]
  akt1s1 (129098640): uncharacterized protein akt1s1 [K16184]
  mtor (129099278): serine/threonine-protein kinase mTOR isoform X1 [K07203; EC 2.7.11.1]
  deptor (129109631): DEP domain-containing mTOR-interacting protein [K20402]
  si:dkeyp-97e7.9 (129105638): DEP domain-containing mTOR-interacting protein [K20402]
  mlst8 (129091441): target of rapamycin complex subunit lst8 [K08266]
  telo2 (129091163): LOW QUALITY PROTEIN: telomere length regulation protein TEL2 homolog [K11137]
  tti1 (129099725): TELO2-interacting protein 1 homolog [K20403]
  clip1a (129100778): CAP-Gly domain-containing linker protein 1 isoform X1 [K10421]
  clip1b (129102498): CAP-Gly domain-containing linker protein 1 isoform X1 [K10421]
  129097111: growth factor receptor-bound protein 10-like isoform X1 [K20064]
  grb10b (129109123): growth factor receptor-bound protein 10 isoform X1 [K20064]
  zgc:123305 (129105278): zgc:123305 isoform X1 [K15728; EC 3.1.3.4]
  129110604: phosphatidate phosphatase LPIN2-like [K15728; EC 3.1.3.4]
  lpin2 (129110988): phosphatidate phosphatase LPIN2 isoform X1 [K15728; EC 3.1.3.4]
  129106824: phosphatidate phosphatase LPIN1-like [K15728; EC 3.1.3.4]
  lpin1a (129102662): phosphatidate phosphatase LPIN1 isoform X1 [K15728; EC 3.1.3.4]
  ulk1a (129100919): serine/threonine-protein kinase ULK1a isoform X1 [K21357; EC 2.7.11.1]
  ulk1b (129102204): serine/threonine-protein kinase ULK1 [K21357; EC 2.7.11.1]
  ulk2 (129106572): serine/threonine-protein kinase ULK2 isoform X1 [K08269; EC 2.7.11.1]
  129101212: eukaryotic translation initiation factor 4E-binding protein 1-like [K07205]
  129102552: eukaryotic translation initiation factor 4E-binding protein 2-like [K07205]
  eif4ea (129089923): eukaryotic translation initiation factor 4E-1A [K03259]
  eif4e1c (129091948): eukaryotic translation initiation factor 4E family member 1c [K03259]
  eif4eb (129103302): eukaryotic translation initiation factor 4eb [K03259]
  eif4e2 (129114328): eukaryotic translation initiation factor 4E type 2 isoform X1 [K03259]
  eif4e2rs1 (129093034): eukaryotic translation initiation factor 4E family member 2 related sequence 1 [K03259]
  rps6kb1b (129101457): ribosomal protein S6 kinase beta-1 [K04688; EC 2.7.11.1]
  rps6kb1a (129113162): ribosomal protein S6 kinase beta-1 [K04688; EC 2.7.11.1]
  129096518: ribosomal protein S6 kinase beta-2-like [K04688; EC 2.7.11.1]
  eif4ba (129105962): eukaryotic translation initiation factor 4Ba isoform X1 [K03258]
  rps6 (129095450): 40S ribosomal protein S6 [K02991]
  strada (129097905): STE20-related kinase adapter protein alpha isoform X1 [K08271]
  stradb (129111753): STE20-related kinase adapter protein beta [K17532]
  stk11 (129114179): serine/threonine-protein kinase STK11 [K07298; EC 2.7.11.1]
  cab39l1 (129089920): calcium binding protein 39, like 1 [K08272]
  cab39l (129111595): calcium-binding protein 39-like [K08272]
  cab39 (129114327): calcium-binding protein 39 [K08272]
  prkaa2 (129094555): 5'-AMP-activated protein kinase catalytic subunit alpha-2 [K07198; EC 2.7.11.31]
  prkaa1 (129102391): 5'-AMP-activated protein kinase catalytic subunit alpha-1 [K07198; EC 2.7.11.31]
  129101167: LOW QUALITY PROTEIN: hamartin-like [K07206]
  tsc1b (129102195): TSC complex subunit 1b isoform X1 [K07206]
  tsc2 (129095966): tuberin isoform X1 [K07207]
  tbc1d7 (129095031): TBC1 domain family member 7 [K20396]
  rhebl1 (129105603): ras homolog, mTORC1 binding like 1 [K07208]
  rheb (129088911): GTP-binding protein Rheb [K07208]
  ddit4 (129091571): DNA damage-inducible transcript 4 protein [K08270]
  129092639: DNA damage-inducible transcript 4 protein-like [K08270]
  wnt1 (129099406): protein Wnt-1 [K03209]
  129099303: protein Wnt-2b-A [K00182]
  129105346: protein Wnt-2b-A-like [K00182]
  wnt2 (129107752): LOW QUALITY PROTEIN: protein Wnt-2 [K00182]
  wnt3 (129091128): proto-oncogene Wnt-3 isoform X1 [K00312]
  wnt3a (129113399): LOW QUALITY PROTEIN: protein Wnt-3a [K00312]
  wnt4b (129109554): wingless-type MMTV integration site family, member 4b [K00408]
  wnt4 (129106481): protein Wnt-4a [K00408]
  wnt5b (129112778): protein Wnt-5b isoform X1 [K00444]
  wnt5a (129099238): protein Wnt-5a [K00444]
  wnt6b (129104659): protein Wnt-6 [K00445]
  wnt7ab (129099678): protein Wnt-7a [K00572]
  wnt7aa (129105529): wingless-type MMTV integration site family, member 7Aa [K00572]
  wnt7ba (129112243): protein Wnt-7b [K00572]
  wnt7bb (129107732): protein Wnt-7b isoform X1 [K00572]
  129089868: LOW QUALITY PROTEIN: protein Wnt-8a-like [K00714]
  129090529: protein Wnt-8a-like [K00714]
  wnt8b (129092397): protein Wnt-8b [K00714]
  wnt9a (129089174): protein Wnt-9a [K01064]
  wnt9b (129099000): protein Wnt-9b [K01064]
  wnt10b (129099405): protein Wnt-10b [K01357]
  wnt10a (129104254): protein Wnt-10a [K01357]
  wnt11 (129113678): protein Wnt-11 [K01384]
  wnt16 (129112802): protein Wnt-16 [K01558]
  fzd1 (129110219): frizzled-1 [K02432]
  129111988: frizzled-7-like [K02432]
  129104597: frizzled-7-A-like [K02432]
  fzd2 (129098138): frizzled-2 [K02235]
  129099846: frizzled-3-like isoform X1 [K02329]
  fzd3a (129106976): LOW QUALITY PROTEIN: frizzled-3a [K02329]
  fzd4 (129103244): frizzled-4 [K02354]
  fzd8a (129110589): frizzled-8a [K02375]
  fzd5 (129104338): frizzled-5 [K02375]
  129088879: frizzled-8-like [K02375]
  129109392: frizzled-6-like [K02376]
  fzd9b (129109439): frizzled-9b [K02842]
  fzd10 (129101425): frizzled-10 [K02842]
  lrp6 (129112703): LOW QUALITY PROTEIN: low-density lipoprotein receptor-related protein 6 [K03068]
  lrp5 (129107720): LOW QUALITY PROTEIN: low-density lipoprotein receptor-related protein 5 [K03068]
  129099287: segment polarity protein dishevelled homolog DVL-1-like isoform X1 [K02353]
  129113176: segment polarity protein dishevelled homolog DVL-3-like [K02353]
  dvl2 (129093127): segment polarity protein dishevelled homolog DVL-2 [K02353]
  129088993: segment polarity protein dishevelled homolog DVL-3 [K02353]
  gsk3ba (129104375): glycogen synthase kinase-3 beta isoform X1 [K03083; EC 2.7.11.26]
  tnfa (129097347): tumor necrosis factor a (TNF superfamily, member 2) [K03156]
  si:ch211-112c15.8 (129099422): LOW QUALITY PROTEIN: tumor necrosis factor receptor superfamily member 1A [K03158]
  tnfrsf1a (129109549): tumor necrosis factor receptor superfamily member 1A isoform X1 [K03158]
  ikbkb (129101396): inhibitor of nuclear factor kappa-B kinase subunit beta [K07209; EC 2.7.11.10]
  129090325: insulin-like isoform X1 [K04526]
  ins (129113266): insulin [K04526]
  igf3 (129100310): insulin-like growth factor 3 [K05459]
  igf1 (129112224): insulin-like growth factor I [K05459]
  insra (129089410): LOW QUALITY PROTEIN: insulin receptor a [K04527; EC 2.7.10.1]
  insrb (129094199): insulin receptor b [K04527; EC 2.7.10.1]
  igf1ra (129107750): insulin-like growth factor 1a receptor [K05087; EC 2.7.10.1]
  129108015: insulin-like growth factor 1 receptor [K05087; EC 2.7.10.1]
  grb2b (129098114): growth factor receptor-bound protein 2b [K04364]
  129095261: son of sevenless homolog 1-like [K03099]
  sos2 (129103159): son of sevenless homolog 2 isoform X1 [K03099]
  129108847: GTPase HRas [K02833]
  kras (129107733): GTPase KRas isoform X1 [K07827]
  zgc:55558 (129097851): GTPase KRas [K07827]
  braf (129112235): serine/threonine-protein kinase B-raf isoform X1 [K04365; EC 2.7.11.1]
  raf1a (129099416): raf-1 proto-oncogene, serine/threonine kinase a isoform X1 [K04366; EC 2.7.11.1]
  map2k1 (129108367): dual specificity mitogen-activated protein kinase kinase 1 [K04368; EC 2.7.12.2]
  map2k2b (129112227): dual specificity mitogen-activated protein kinase kinase 2b [K04369; EC 2.7.12.2]
  map2k2a (129094155): dual specificity mitogen-activated protein kinase kinase 2a [K04369; EC 2.7.12.2]
  mapk1 (129100791): mitogen-activated protein kinase 1 [K04371; EC 2.7.11.24]
  mapk3 (129097938): mitogen-activated protein kinase 3 [K04371; EC 2.7.11.24]
  rps6kal (129089849): ribosomal protein S6 kinase alpha-6 [K04373; EC 2.7.11.1]
  129110509: ribosomal protein S6 kinase alpha-3 isoform X1 [K04373; EC 2.7.11.1]
  rps6ka2 (129105844): ribosomal protein S6 kinase alpha-2 [K04373; EC 2.7.11.1]
  rps6ka1 (129103123): LOW QUALITY PROTEIN: ribosomal protein S6 kinase alpha-1 [K04373; EC 2.7.11.1]
  si:ch211-284e13.4 (129113916): insulin receptor substrate 1-B [K16172]
  si:ch73-335l21.1 (129093522): LOW QUALITY PROTEIN: insulin receptor substrate 1-B [K16172]
  pik3r3b (129094332): phosphoinositide-3-kinase, regulatory subunit 3b (gamma) [K02649]
  129094609: phosphatidylinositol 3-kinase regulatory subunit gamma-like [K02649]
  pik3r2 (129110782): phosphatidylinositol 3-kinase regulatory subunit beta [K02649]
  129101175: phosphatidylinositol 3-kinase regulatory subunit alpha-like [K02649]
  129112007: phosphatidylinositol 3-kinase regulatory subunit gamma-like isoform X1 [K02649]
  pik3r1 (129102021): phosphatidylinositol 3-kinase regulatory subunit alpha isoform X1 [K02649]
  pik3cd (129099623): phosphatidylinositol 4,5-bisphosphate 3-kinase catalytic subunit delta isoform [K00922; EC 2.7.1.153]
  pik3cb (129090356): phosphatidylinositol 4,5-bisphosphate 3-kinase catalytic subunit beta isoform [K00922; EC 2.7.1.153]
  129115605: phosphatidylinositol 4,5-bisphosphate 3-kinase catalytic subunit alpha isoform [K00922; EC 2.7.1.153]
  zgc:158659 (129093032): phosphatidylinositol 4,5-bisphosphate 3-kinase catalytic subunit alpha isoform [K00922; EC 2.7.1.153]
  129094279: phosphatidylinositol 4,5-bisphosphate 3-kinase catalytic subunit alpha isoform-like [K00922; EC 2.7.1.153]
  ptenb (129091573): phosphatidylinositol 3,4,5-trisphosphate 3-phosphatase and dual-specificity protein phosphatase PTEN isoform X1 [K01110; EC 3.1.3.16, 3.1.3.48, 3.1.3.67]
  ptena (129092302): phosphatase and tensin homolog A isoform X1 [K01110; EC 3.1.3.16, 3.1.3.48, 3.1.3.67]
  pdpk1b (129091729): 3-phosphoinositide dependent protein kinase 1b [K06276; EC 2.7.11.1]
  akt2 (129105750): RAC-beta serine/threonine-protein kinase [K04456; EC 2.7.11.1]
  akt3b (129096351): RAC-gamma serine/threonine-protein kinase [K04456; EC 2.7.11.1]
  akt3a (129091996): RAC-gamma serine/threonine-protein kinase [K04456; EC 2.7.11.1]
  akt1 (129103636): RAC-alpha serine/threonine-protein kinase [K04456; EC 2.7.11.1]
  129115847: RAC-beta serine/threonine-protein kinase-like [K04456; EC 2.7.11.1]
  129116975: RAC-beta serine/threonine-protein kinase-like isoform X1 [K04456; EC 2.7.11.1]
  129091327: inhibitor of nuclear factor kappa-B kinase subunit alpha-like isoform X1 [K04467; EC 2.7.11.10]
  129092009: inhibitor of nuclear factor kappa-B kinase subunit alpha-like isoform X1 [K04467; EC 2.7.11.10]
  mapkap1 (129102633): target of rapamycin complex 2 subunit MAPKAP1 [K20410]
  129101836: rapamycin-insensitive companion of mTOR-like [K08267]
  129112472: proline-rich protein 5-like isoform X1 [K20411]
  129108731: proline-rich protein 5-like [K20411]
  prr5a (129108899): proline-rich protein 5a [K20411]
  129099318: LOW QUALITY PROTEIN: rho-related GTP-binding protein RhoA-D-like [K04513]
  129099319: rho-related GTP-binding protein RhoA-C-like [K04513]
  129105477: rho-related GTP-binding protein RhoA-B [K04513]
  rhoab (129100387): rho-related GTP-binding protein RhoA-B [K04513]
  rhoaa (129100403): rho-related GTP-binding protein RhoA-A [K04513]
  129106029: rho-related GTP-binding protein RhoA-D-like [K04513]
  prkcaa (129096510): protein kinase C, alpha, a [K02677; EC 2.7.11.13]
  prkcab (129097995): protein kinase C alpha type isoform X1 [K02677; EC 2.7.11.13]
  129095247: protein kinase C beta type isoform X1 [K19662; EC 2.7.11.13]
  129099170: LOW QUALITY PROTEIN: protein kinase C beta type-like [K19662; EC 2.7.11.13]
  prkcg (129109298): protein kinase C alpha type [K19663; EC 2.7.11.13]
  sgk1 (129106837): serine/threonine-protein kinase Sgk1 isoform X1 [K13302; EC 2.7.11.1]
  si:ch211-195b13.1 (129097060): STKc_SGK domain-containing protein isoform X1 [K13302; EC 2.7.11.1]
  sgk2b (129109325): serine/threonine-protein kinase Sgk2b isoform X1 [K13302; EC 2.7.11.1]

Compounds on the reference map, across all species
AMP; L-Arginine; L-Leucine; Phosphatidylinositol-3,4,5-trisphosphate

Related pathways
  Glycerolipid metabolism; MAPK signaling pathway; Autophagy - animal; Regulation of actin cytoskeleton; Insulin signaling pathway
